Menaquinone biosynthesis in Pseudomonas batumici

Class: Quinol/quinone metabolism. Proteins placed by automatic annotation (unreviewed entries).

Sub-pathway: menaquinol from 1,4-dihydroxy-2-naphthoate
Step 2 of 2: demethylmenaquinone methyltransferase (EC 2.1.1.163); 2-methoxy-6-polyprenyl-1,4-benzoquinol methylase (EC 2.1.1.201). Genes: ubiE (UCMB321_0525, A0A0C2I900)
  a 2-demethylmenaquinol + S-adenosyl-L-methionine = a menaquinol + S-adenosyl-L-homocysteine + H(+) [RHEA:42640]
  a 2-methoxy-6-(all-trans-polyprenyl)benzene-1,4-diol + S-adenosyl-L-methionine = a 5-methoxy-2-methyl-3-(all-trans-polyprenyl)benzene-1,4-diol + S-adenosyl-L-homocysteine + H(+) [RHEA:28286]
